Pathway: Homologous recombination - Halococcoides cellulosivorans
KEGG pathway harc03440
Organism: Halococcoides cellulosivorans (Prokaryotes > Archaea > Methanobacteriota > Halococcoides)
The steps and any description are KEGG's general ones. This genome's genes are matched to them by orthology.
Class: Genetic Information Processing > Replication and repair

## Genes
* HARCEL1_04045: recombinase RecJ [K07462; EC 3.1.-.-]
* HARCEL1_09730: replication factor A [K07466]
